KBase model GCF_000328565.1: Histidine metabolism
Organism: Mycobacterium sp. JS623
16 reactions and 36 genes.
The model file names no subsystems; reactions are grouped by the subsystem or pathway that their identifiers have in BiGG, VMH, KEGG or MetaCyc, so a group may be only a fragment of its pathway.

1. 5-Amino-2-oxopentanoate:2-oxoglutarate aminotransferase (rxn02320_c0), EC 2.6.1.9
   2-Oxoglutarate + L-histidinol-phosphate ⇌ L-Glutamate + imidazole acetol-phosphate  (cytosol)
   Genes: MYCSM_RS29715 and MYCSM_RS14275
   KEGG R03243

2. N-Formyl-L-glutamate amidohydrolase (rxn00375_c0), EC 3.5.1.68
   H2O + N-Formyl-L-glutamate ⇌ L-Glutamate + Formate  (cytosol)
   Genes: MYCSM_RS08235
   KEGG R00525

3. 1-(5-phospho-D-ribosyl)-ATP:diphosphate phospho-alpha-D-ribosyl-transferase (rxn00789_c0), EC 2.4.2.17
   ATP + PRPP → PPi + H+ + Phosphoribosyl-ATP  (cytosol)
   Genes: MYCSM_RS18215
   KEGG R01071

4. Phosphoribosyl-ATP pyrophosphohydrolase (rxn02834_c0), EC 3.6.1.31
   H2O + Phosphoribosyl-ATP → PPi + 2 H+ + Phosphoribosyl-AMP  (cytosol)
   Genes: MYCSM_RS14305 and MYCSM_RS18230 and MYCSM_RS18220
   KEGG R04035

5. 1-(5-phospho-D-ribosyl)-AMP 1,6-hydrolase (rxn02835_c0), EC 3.5.4.19
   H2O + Phosphoribosyl-AMP ⇌ phosphoribosylformiminoaicar-phosphate  (cytosol)
   Genes: MYCSM_RS14305 and MYCSM_RS18220 and MYCSM_RS18230
   KEGG R04037

6. N-(5'-Phospho-D-ribosylformimino)-5-amino-1- (5''-phospho-D-ribosyl)-4-imidazolecarboxamide ketol-isomerase (rxn03175_c0), EC 5.3.1.16
   H+ + phosphoribosylformiminoaicar-phosphate ⇌ phosphoribulosylformimino-AICAR-phosphate  (cytosol)
   Genes: MYCSM_RS14290
   KEGG R04640

7. Imidazole-glycerol-3-phosphate synthase (rxn03135_c0), EC 2.4.2.-, 4.1.3.-, 4.3.2.10
   L-Glutamine + phosphoribulosylformimino-AICAR-phosphate → L-Glutamate + 2 H+ + D-erythro-imidazol-glycerol-phosphate + AICAR  (cytosol)
   Genes: MYCSM_RS14285 and MYCSM_RS14300
   KEGG R04558

8. D-erythro-1-(Imidazol-4-yl)glycerol 3-phosphate hydro-lyase (rxn02473_c0), EC 4.2.1.19
   D-erythro-imidazol-glycerol-phosphate → H2O + imidazole acetol-phosphate  (cytosol)
   Genes: MYCSM_RS14280
   KEGG R03457

9. L-Histidinol-phosphate phosphohydrolase (rxn02160_c0), EC 3.1.3.15
   H2O + L-histidinol-phosphate → Phosphate + L-Histidinol  (cytosol)
   Genes: MYCSM_RS14295 and MYCSM_RS07570
   KEGG R03013

10. L-Histidinol:NAD+ oxidoreductase (rxn02159_c0), EC 1.1.1.23
   NAD + L-Histidinol ⇌ NADH + H+ + L-Histidinal  (cytosol)
   Genes: MYCSM_RS14270
   KEGG R03012

11. L-Histidinal:NAD+ oxidoreductase (rxn00863_c0), EC 1.1.1.23
   H2O + NAD + L-Histidinal → NADH + 2 H+ + L-Histidine  (cytosol)
   Genes: MYCSM_RS14270
   KEGG R01163

12. L-histidine ammonia-lyase (urocanate-forming) (rxn00867_c0), EC 4.3.1.3
   L-Histidine → NH3 + Urocanate  (cytosol)
   Genes: MYCSM_RS08220 and MYCSM_RS23080
   KEGG R01168

13. 4,5-Dihydro-4-oxo-5-imidazolepropanoate hydro-lyase (rxn02085_c0), EC 4.2.1.49
   H+ + 4-Imidazolone-5-propanoate ⇌ H2O + Urocanate  (cytosol)
   Genes: MYCSM_RS08240
   KEGG R02914

14. 4-imidazolone-5-propanoate amidohydrolase (rxn01642_c0), EC 3.5.2.7
   H2O + H+ + 4-Imidazolone-5-propanoate → N-Formimino-L-glutamate  (cytosol)
   Genes: MYCSM_RS08225
   KEGG R02288

15. N-Formimino-L-glutamate iminohydrolase (rxn01640_c0), EC 3.5.3.13
   H2O + N-Formimino-L-glutamate ⇌ NH3 + N-Formyl-L-glutamate  (cytosol)
   Genes: MYCSM_RS08230
   KEGG R02286

16. Imidazole acetaldehyde:NAD+ oxidoreductase (rxn02853_c0), EC 1.2.1.3
   H2O + NAD + Imidazole acetaldehyde → NADH + 2 H+ + 4-Imidazoleacetate  (cytosol)
   Genes: MYCSM_RS22650 and MYCSM_RS15335 and MYCSM_RS27385 and MYCSM_RS21500 and MYCSM_RS10150 and MYCSM_RS00270 and MYCSM_RS11135 and MYCSM_RS00860 and MYCSM_RS02455 and MYCSM_RS11370 and MYCSM_RS06820 and MYCSM_RS27715 and MYCSM_RS21670 and MYCSM_RS05240 and MYCSM_RS25910 and MYCSM_RS01145 and MYCSM_RS26120
   KEGG R04065